Tyrosine metabolism in Cryptococcus neoformans
Subsystem of Cryptococcus neoformans var. grubii H99 (sysyboom/iCNG99), a genome-scale metabolic model of Cryptococcus neoformans. It holds 47 reactions and 25 genes.

- L-Tyrosine + 2-Oxoglutarate <-> L-Glutamate + 3-(4-Hydroxyphenyl)pyruvate in the cytoplasm. L-tyrosine:2-oxoglutarate aminotransferase (EC 2.6.1.1, 2.6.1.5, 2.6.1.9, 2.6.1.57), encoded by CNAG_06555 or CNAG_06088 or CNAG_06026 or CNAG_03812 or CNAG_03808 or CNAG_05676 or CNAG_03828. homology;annotation;merlin
- NADH + H+ + 3-(4-Hydroxyphenyl)pyruvate -> NAD+ + (R)-3-(4-Hydroxyphenyl)lactate in the cytoplasm. (R)-3-(4-hydroxyphenyl)lactate:NAD+ 2-oxidoreductase (EC 1.1.1.110, 1.1.1.237), encoded by CNAG_05979.
- NADPH + H+ + 3-(4-Hydroxyphenyl)pyruvate -> NADP+ + (R)-3-(4-Hydroxyphenyl)lactate in the cytoplasm. (R)-3-(4-hydroxyphenyl)lactate:NADP+ 2-oxidoreductase (EC 1.1.1.237), encoded by CNAG_05979.
- Oxygen + 3-(4-Hydroxyphenyl)pyruvate -> Homogentisate + CO2 in the cytoplasm. 4-Hydroxyphenylpyruvate:oxygen oxidoreductase (EC 1.13.11.27), no gene assigned. biomassgapfill
- Oxygen + Homogentisate -> H+ + 4-Maleylacetoacetate in the cytoplasm. Homogentisate:oxygen 1,2-oxidoreductase (decyclizing) (EC 1.13.11.5), no gene assigned. biomassgapfill
- 4-Maleylacetoacetate -> 4-Fumarylacetoacetate in the cytoplasm. 4-Maleylacetoacetate cis-trans-isomerase (EC 5.2.1.2), no gene assigned. biomassgapfill
- H2O + 4-Fumarylacetoacetate -> H+ + Fumarate + Acetoacetate in the cytoplasm. 4-Fumarylacetoacetate fumarylhydrola (EC 3.7.1.2), no gene assigned. biomassgapfill
- L-Tyrosine + 2-Oxoglutarate <-> L-Glutamate + 3-(4-Hydroxyphenyl)pyruvate in the mitochondria. L-tyrosine:2-oxoglutarate aminotransferase (EC 2.6.1.1, 2.6.1.5, 2.6.1.9, 2.6.1.57), encoded by CNAG_06555 or CNAG_06088 or CNAG_06026 or CNAG_03812 or CNAG_03808 or CNAG_05676 or CNAG_03828. homology;annotation;merlin
- NADH + H+ + 3,4-Dihydroxymandelaldehyde -> NAD+ + 3,4-Dihydroxyphenylethyleneglycol in the mitochondria. 3,4-dihydroxyphenylethyleneglycol:NAD+ oxidoreductase (EC 1.1.1.1), encoded by CNAG_06168 or CNAG_07745 or CNAG_02489. homology;annotation
- NADH + H+ + 3-(3,4-Dihydroxyphenyl)pyruvate -> NAD+ + (R)-3-(3,4-Dihydroxyphenyl)lactate in the cytoplasm. 4-hydroxyphenyllactate:NAD+ oxidoreductase (EC 1.1.1.237), encoded by CNAG_05979.
- NADPH + H+ + 3-(3,4-Dihydroxyphenyl)pyruvate -> NADP+ + (R)-3-(3,4-Dihydroxyphenyl)lactate in the cytoplasm. (R)-3-(4-hydroxyphenyl)lactate:NADP+ oxidoreductase (EC 1.1.1.237), encoded by CNAG_05979.
- Oxygen + L-Noradrenaline + H2O -> Hydrogen peroxide + Ammonia + 3,4-Dihydroxymandelaldehyde in the cytoplasm. 4-[(1R)-2-Amino-1-hydroxyethyl]-1,2-benzenediol:oxygen oxidoreductase(deaminating)(flavin-containing) (EC 1.4.3.4), encoded by CNAG_05027. homology;annotation
- NADH + H+ + 3,4-Dihydroxymandelaldehyde -> NAD+ + 3,4-Dihydroxyphenylethyleneglycol in the cytoplasm. 3,4-dihydroxyphenylethyleneglycol:NAD+ oxidoreductase (EC 1.1.1.1), encoded by CNAG_06168 or CNAG_07745 or CNAG_02489. homology;annotation
- NAD+ + H2O + 3,4-Dihydroxymandelaldehyde -> NADH + 2 H+ + 3,4-Dihydroxymandelate in the cytoplasm. 3,4-Dihydroxymandelaldehyde:NAD+ oxidoreductase (EC 1.2.1.5), encoded by CNAG_06010 or CNAG_06018.
- NADP+ + H2O + 3,4-Dihydroxymandelaldehyde <-> NADPH + 2 H+ + 3,4-Dihydroxymandelate in the cytoplasm. 3,4-Dihydroxymandelaldehyde:NADP+ oxidoreductase (EC 1.2.1.5), encoded by CNAG_06010 or CNAG_06018.
- Oxygen + L-Adrenaline + H2O -> Methylamine + Hydrogen peroxide + 3,4-Dihydroxymandelaldehyde in the cytoplasm. 4-[(1R)-1-Hydroxy-2-(methylamino)ethyl]-1,2-benzenediol:oxygen oxidoreductase(deaminating)(flavin-containing) (EC 1.4.3.4), encoded by CNAG_05027. homology;annotation
- Oxygen + H2O + 3-Methoxytyramine <-> Hydrogen peroxide + Ammonia + 3-Methoxy-4-hydroxyphenylacetaldehyde in the cytoplasm. 3-Methoxytyramine:oxygen oxidoreductase (deaminating) (copper-containing) (EC 1.4.3.4), encoded by CNAG_05027. homology;annotation
- NAD+ + H2O + 3-Methoxy-4-hydroxyphenylacetaldehyde -> NADH + Homovanillate + 2 H+ in the cytoplasm. 3-Methoxy-4-hydroxyphenylacetaldehyde:NAD+ oxidoreductase (EC 1.2.1.5), encoded by CNAG_06010 or CNAG_06018.
- NADP+ + H2O + 3-Methoxy-4-hydroxyphenylacetaldehyde -> NADPH + Homovanillate + 2 H+ in the cytoplasm. 3-Methoxy-4-hydroxyphenylacetaldehyde:NADP+ oxidoreductase (EC 1.2.1.5), encoded by CNAG_06010 or CNAG_06018.
- Oxygen + L-Normetanephrine + H2O -> Hydrogen peroxide + Ammonia + 3-Methoxy-4-hydroxyphenylglycolaldehyde in the cytoplasm. L-Normetanephrine:oxygen oxidoreductase (deaminating) (copper-containing) (EC 1.4.3.4), encoded by CNAG_05027. homology;annotation
- NAD+ + H2O + 3-Methoxy-4-hydroxyphenylglycolaldehyde -> NADH + 2 H+ + 3-Methoxy-4-hydroxymandelate in the cytoplasm. 3-Methoxy-4-hydroxyphenylglycolaldehyde:NAD+ oxidoreductase (EC 1.2.1.5), encoded by CNAG_06010 or CNAG_06018.
- NADP+ + H2O + 3-Methoxy-4-hydroxyphenylglycolaldehyde -> NADPH + 2 H+ + 3-Methoxy-4-hydroxymandelate in the cytoplasm. 3-Methoxy-4-hydroxyphenylglycolaldehyde:NADP+ oxidoreductase (EC 1.2.1.5), encoded by CNAG_06010 or CNAG_06018.
- Oxygen + L-Metanephrine + H2O -> Methylamine + Hydrogen peroxide + 3-Methoxy-4-hydroxyphenylglycolaldehyde in the cytoplasm. L-Metanephrine:oxygen oxidoreductase (deaminating) (flavin-containing) (EC 1.4.3.4), encoded by CNAG_05027. homology;annotation
- H2O + 3-Fumarylpyruvate -> Pyruvate + H+ + Fumarate in the cytoplasm. 3-fumarylpyruvate fumarylhydrolase (EC 3.7.1.5, 3.7.1.20), encoded by CNAG_04690. homology;annotation
- H2O + 3-Fumarylpyruvate -> Pyruvate + H+ + Fumarate in the mitochondria. 3-fumarylpyruvate fumarylhydrolase (EC 3.7.1.5, 3.7.1.20), encoded by CNAG_04690. homology;annotation
- 2,4-Dihydroxyhept-2-enedioate -> Succinate semialdehyde + Pyruvate in the cytoplasm. 2,4-dihydroxyhept-2-enedioate succinate-semialdehyde-lyase (pyruvate-forming) (EC 4.1.2.52), encoded by CNAG_01776 or CNAG_00032 or CNAG_02599 or CNAG_06874 or CNAG_01079. homology;annotation
- Succinate semialdehyde + NAD+ + H2O -> Succinate + NADH + 2 H+ in the cytoplasm. succinate-semialdehyde:NAD+ oxidoreductase (EC 1.2.1.16, 1.2.1.24), encoded by CNAG_04467 or CNAG_01027. homology;annotation
- Succinate semialdehyde + NADP+ + H2O -> Succinate + NADPH + 2 H+ in the cytoplasm. succinate-semialdehyde:NADP+ oxidoreductase (EC 1.2.1.16, 1.2.1.79), encoded by CNAG_04467 or CNAG_01027. homology;annotation
- 2,4-Dihydroxyhept-2-enedioate -> Succinate semialdehyde + Pyruvate in the mitochondria. 2,4-dihydroxyhept-2-enedioate succinate-semialdehyde-lyase (pyruvate-forming) (EC 4.1.2.52), encoded by CNAG_01776 or CNAG_00032 or CNAG_02599 or CNAG_06874 or CNAG_01079. homology;annotation
- Succinate semialdehyde + NAD+ + H2O -> Succinate + NADH + 2 H+ in the mitochondria. succinate-semialdehyde:NAD+ oxidoreductase (EC 1.2.1.16, 1.2.1.24), encoded by CNAG_04467 or CNAG_01027. homology;annotation
- Succinate semialdehyde + NADP+ + H2O -> Succinate + NADPH + 2 H+ in the mitochondria. succinate-semialdehyde:NADP+ oxidoreductase (EC 1.2.1.16, 1.2.1.79), encoded by CNAG_04467 or CNAG_01027. homology;annotation
- 2,4-Dihydroxyhept-2-enedioate -> Succinate semialdehyde + Pyruvate in the nucleus. 2,4-dihydroxyhept-2-enedioate succinate-semialdehyde-lyase (pyruvate-forming) (EC 4.1.2.52), encoded by CNAG_01776 or CNAG_00032 or CNAG_02599 or CNAG_06874 or CNAG_01079. homology;annotation
- L-Tyrosine + H+ -> Tyramine + CO2 in the cytoplasm. L-tyrosine carboxy-lyase (tyramine-forming) (EC 4.1.1.25, 4.1.1.28), encoded by CNAG_00966. homology;annotation
- Tyramine + Oxygen + H2O -> Hydrogen peroxide + Ammonia + 4-Hydroxyphenylacetaldehyde in the cytoplasm. tyramine:oxygen oxidoreductase(deaminating)(flavin-containing) (EC 1.4.3.4, 1.4.3.21, 1.4.3.-, 1.4.9.2), encoded by CNAG_05027 or CNAG_05114. homology;annotation
- NAD+ + H2O + 4-Hydroxyphenylacetaldehyde -> NADH + 2 H+ + 4-Hydroxyphenylacetate in the cytoplasm. 4-hydroxyphenylacetaldehyde:NAD+ oxidoreductase (EC 1.2.1.5, 1.2.1.29, 1.2.1.39, 1.2.1.53), encoded by CNAG_06010 or CNAG_06018.
- NADP+ + H2O + 4-Hydroxyphenylacetaldehyde <-> NADPH + 2 H+ + 4-Hydroxyphenylacetate in the cytoplasm. 4-Hydroxyphenylacetaldehyde:NADP+ oxidoreductase (EC 1.2.1.5), encoded by CNAG_06010 or CNAG_06018.
- NAD+ + H2O + 3,4-Dihydroxyphenylacetaldehyde -> NADH + 2 H+ + 3,4-Dihydroxyphenylacetate in the cytoplasm. 3,4-dihydroxyphenylacetaldehyde:NAD+ oxidoreductase (EC 1.2.1.5, 1.2.1.29, 1.2.1.39), encoded by CNAG_06010 or CNAG_06018.
- NADP+ + H2O + 3,4-Dihydroxyphenylacetaldehyde -> NADPH + 2 H+ + 3,4-Dihydroxyphenylacetate in the cytoplasm. 3,4-Dihydroxyphenylacetaldehyde:NADP+ oxidoreductase (EC 1.2.1.5), encoded by CNAG_06010 or CNAG_06018.
- Oxygen + H2O + Dopamine -> Hydrogen peroxide + Ammonia + 3,4-Dihydroxyphenylacetaldehyde in the cytoplasm. 4-(2-aminoethyl)-1,2-benzenediol:oxygen oxidoreductase(deaminating)(flavin-containing) (EC 1.4.3.4, 1.4.3.21, 1.4.3.-, 1.4.9.2), encoded by CNAG_05027 or CNAG_05114. homology;annotation
- Oxygen + 2 3,4-Dihydroxy-L-phenylalanine -> 2 H2O + 2 Dopaquinone in the cytoplasm. 3,4-dihydroxy-L-phenylalanine:oxygen oxidoreductase (EC 1.10.3.1), encoded by CNAG_03465.
- Dopaquinone -> 2-Carboxy-2,3-dihydro-5,6-dihydroxyindole in the cytoplasm. rxn11972, no gene assigned. homology;merlin
- Dopaquinone + 2-Carboxy-2,3-dihydro-5,6-dihydroxyindole -> L-Dopachrome + H+ + 3,4-Dihydroxy-L-phenylalanine in the cytoplasm. rxn02609, no gene assigned. homology;merlin
- H+ + 3,4-Dihydroxy-L-phenylalanine -> Dopamine + CO2 in the cytoplasm. 3,4-Dihydroxy-L-phenylalanine carboxy-lyase (EC 4.1.1.25, 4.1.1.28), encoded by CNAG_00966. homology;annotation
- Oxygen + H2O + H+ + 3,4-Dihydroxy-L-phenylalanine -> Hydrogen peroxide + CO2 + Ammonia + 3,4-Dihydroxyphenylacetaldehyde in the cytoplasm. L-dopa carboxy-lyase (oxidative-deaminating) (EC 4.1.1.107), encoded by CNAG_00966.
- L-Dopachrome + H+ -> CO2 + 5,6-Dihydroxyindole in the cytoplasm. L-Dopachrome:oxygen oxidoreductase, no gene assigned. homology;merlin
- Oxygen + 2 5,6-Dihydroxyindole -> 2 Indole-5,6-quinone + 2 H2O in the cytoplasm. 5,6-dihydroxyindole:oxygen oxidoreductase (EC 1.14.18.1), no gene assigned.
- 2 Indole-5,6-quinone -> Eumelanin in the cytoplasm. R04886, no gene assigned.

Genes: CNAG_06555, CNAG_06088, CNAG_06026, CNAG_03812, CNAG_03808, CNAG_05676, CNAG_03828, CNAG_06168, CNAG_07745, CNAG_02489, CNAG_06010, CNAG_06018, CNAG_05979, CNAG_05027, CNAG_05114, CNAG_04690, CNAG_04467, CNAG_01027, CNAG_03465, CNAG_01776, CNAG_00032, CNAG_02599, CNAG_06874, CNAG_01079, CNAG_00966